# Protein modification > phosphorylation > CMGC protein kinase superfamily > protein kinase (CLK/LAMMER)

Organism: Spirodela polyrhiza
Source: MapMan bin assignment (PLAZA 5.0)

Genes assigned to this bin (4):
- Spipo0G0080200
- Spipo0G0134000
- Spipo13G0038600
- Spipo14G0003800

Identifier: 18.4.3.2
Parent bin: Protein modification > phosphorylation > CMGC protein kinase superfamily
